Pathway: ECM-receptor interaction - Argiope bruennichi (wasp spider)
KEGG pathway abru04512
Organism: Argiope bruennichi (wasp spider) (Eukaryotes > Animals > other Arthropods > Chelicerates)
Derived from the reference map by orthology, which does not show that the pathway is active here.
Class: Environmental Information Processing > Signaling molecules and interaction

[Interactions and regulation (reference wiring, genes placed by orthology)]
* 129958340 [COL2A] group (129958340 [COL2A], 129963058 [COL2A], 129967080 [COL4A], 129962686 [COL4A], 129965619 [COL4A], 129958488 [COL9A], 129962701 [COL9A]) activates mys/129968904 [ITGB1]/129981330 [ITGB1].
* LanB2 group (LanB2, LanB1, wb, LanA, 129963002 [LAMC1], 129988352 [LAMA1_2]) activates mys/129968904 [ITGB1]/129981330 [ITGB1].
* 129958340 [COL2A] group activates mys/129968904 [ITGB1]/129981330 [ITGB1].
* LanB2 group activates mys/129968904 [ITGB1]/129981330 [ITGB1].
* The complex of 129958174 [FREM1_2]/129962645 [FREM1_2] + 129987545 [FRAS1]/129987994 [FRAS1] activates the complex of 129956889 [ITGA8]/129988230 [ITGA8] + mys/129968904 [ITGB1]/129981330 [ITGB1].
* LanB2 group activates mys/129968904 [ITGB1]/129981330 [ITGB1].
* 129965617 [RELN] activates mys/129968904 [ITGB1]/129981330 [ITGB1].
* 129959701 [THBS2S]/129961023 [THBS2S] activates mys/129968904 [ITGB1]/129981330 [ITGB1].
* 129958340 [COL2A] group activates mys/129968904 [ITGB1]/129981330 [ITGB1].
* 129958340 [COL2A] group activates the complex of 129961045 [ITGA9] + mys/129968904 [ITGB1]/129981330 [ITGB1].
* LanB2 group activates the complex of 129961045 [ITGA9] + mys/129968904 [ITGB1]/129981330 [ITGB1].
* LanB2 group activates 129984026 [SV2]/129961107 [SV2].
* 129958340 [COL2A] group activates mys/129968904 [ITGB1]/129981330 [ITGB1].
* 129958340 [COL2A] group activates mys/129968904 [ITGB1]/129981330 [ITGB1].
* LanB2 group activates mys/129968904 [ITGB1]/129981330 [ITGB1].
* LanB2 group activates 129957479 [DAG1]/129965450 [DAG1].
* 129959235 [AGRN] group (129959235 [AGRN], 129961816 [AGRN], 129961847 [AGRN], 129961970 [AGRN]) activates 129957479 [DAG1]/129965450 [DAG1].
* LanB2 group activates mys/129968904 [ITGB1]/129981330 [ITGB1].

[Genes]
* 129958340: collagen alpha-1(I) chain-like isoform X1 [K19719]
* 129963058: collagen alpha-1(I) chain-like [K19719]
* 129967080: collagen alpha-2(IV) chain-like [K06237]
* 129962686: collagen alpha-3(IV) chain-like [K06237]
* 129965619: collagen alpha-1(IV) chain-like [K06237]
* 129958488: collagen alpha-1(XXII) chain-like isoform X1 [K08131]
* 129962701: collagen alpha-3(IX) chain-like isoform X1 [K08131]
* wb (129968187): laminin subunit alpha-1-like isoform X1 [K05637]
* 129988352: laminin subunit alpha-1-like isoform X1 [K05637]
* LanA (129975843): laminin subunit alpha-like [K06240]
* LanB1 (129958217): laminin subunit beta-1-like [K05636]
* LanB2 (129975226): laminin subunit gamma-1-like [K05635]
* 129963002: laminin subunit gamma-1-like [K05635]
* 129965617: reelin-like [K06249; EC 3.4.21.-]
* 129959701: cartilage oligomeric matrix protein-like [K04659]
* 129961023: cartilage oligomeric matrix protein-like [K04659]
* 129987545: extracellular matrix organizing protein FRAS1-like [K23379]
* 129987994: extracellular matrix organizing protein FRAS1-like [K23379]
* 129958174: FRAS1-related extracellular matrix protein 1-like isoform X1 [K23380]
* 129962645: FRAS1-related extracellular matrix protein 2-like [K23380]
* 129959235: agrin-like [K06254]
* 129961816: agrin-like isoform X1 [K06254]
* 129961847: agrin-like isoform X1 [K06254]
* 129961970: agrin-like [K06254]
* 129956889: integrin alpha-PS2-like [K06584]
* 129988230: integrin alpha-PS2-like [K06584]
* 129961045: integrin alpha-9-like isoform X1 [K06585]
* mys (129984141): integrin beta-PS-like [K05719]
* 129968904: integrin beta-PS-like [K05719]
* 129981330: integrin beta-PS-like isoform X1 [K05719]
* 129984026: synaptic vesicle glycoprotein 2C-like [K06258]
* 129961107: synaptic vesicle glycoprotein 2C-like [K06258]
* 129957479: dystroglycan 1-like [K06265]
* 129965450: dystroglycan 1-like [K06265]
